Ether lipid metabolism - Syntrophotalea acetylenivorans
KEGG pathway pef00565
Organism: Syntrophotalea acetylenivorans (Prokaryotes > Bacteria > Thermodesulfobacteriota > Syntrophotalea)
Genes are placed on KEGG's reference pathway by orthology. The organism may not use every step.
Class: Metabolism > Lipid metabolism

[Reactions]
- O-1-Alk-1-enyl-2-acyl-sn-glycero-3-phosphoethanolamine => 1-(1-Alkenyl)-sn-glycero-3-phosphoethanolamine. O-1-Alk-1-enyl-2-acyl-sn-glycero-3-phosphoethanolamine + H2O <=> 1-(1-Alkenyl)-sn-glycero-3-phosphoethanolamine + Carboxylate (R07379, EC 3.1.1.4). Catalysed by phospholipase A1/A2: A7E78_11050.
- 1-Radyl-2-acyl-sn-glycero-3-phosphocholine => 1-Organyl-2-lyso-sn-glycero-3-phosphocholine. 1-Radyl-2-acyl-sn-glycero-3-phosphocholine + H2O <=> 1-Organyl-2-lyso-sn-glycero-3-phosphocholine + Carboxylate (R07387, EC 3.1.1.4). Catalysed by phospholipase A1/A2: A7E78_11050.
